EMBL GEMs Rhizobium rhizogenes NBRC 13257: Pentose and glucuronate interconversions
Organism: Rhizobium rhizogenes NBRC 13257
3 reactions and 3 genes.
The model file names no subsystems; reactions are grouped by the subsystem or pathway that their identifiers have in BiGG, VMH, KEGG or MetaCyc, so a group may be only a fragment of its pathway.

1. Ribitol transport in via proton symporter (Rbtt2)
   H+ [extracellular space] + Ribitol [extracellular space] => H+ [cytosol] + Ribitol [cytosol]

2. Ribitol dehydrogenase (RBTDG), EC 1.1.1.56
   NAD+ + Ribitol <=> H+ + NADH + D-Ribulose  (cytosol)
   Genes: WP_015917916.1

3. RBK Dr (RBK_Dr), EC 2.7.1.16, 2.7.1.47
   ATP + D-Ribulose => ADP + H+ + D-Ribulose 5-phosphate  (cytosol)
   Genes: WP_034515923.1 or WP_034517441.1